Organism: Tamilnaduibacter salinus. Proteins placed by automatic annotation (unreviewed entries).

Sub-pathway: L-tryptophan from chorismate
Step 1 of 5: anthranilate synthase (EC 4.1.3.27). Genes: trpE (CF392_09495, A0A2A2I146)
  chorismate + L-glutamine = anthranilate + pyruvate + L-glutamate + H(+) [RHEA:21732]
Step 2 of 5: anthranilate phosphoribosyltransferase (EC 2.4.2.18). Genes: trpD (CF392_09505, A0A2A2I379)
  N-(5-phospho-beta-D-ribosyl)anthranilate + diphosphate = 5-phospho-alpha-D-ribose 1-diphosphate + anthranilate [RHEA:11768]
Step 3 of 5: phosphoribosylanthranilate isomerase (EC 5.3.1.24). Genes: trpF (CF392_15235, A0A2A2I011)
  N-(5-phospho-beta-D-ribosyl)anthranilate = 1-(2-carboxyphenylamino)-1-deoxy-D-ribulose 5-phosphate [RHEA:21540]
Step 4 of 5: indole-3-glycerol-phosphate synthase (EC 4.1.1.48). Genes: trpC (CF392_09510, A0A2A2I3Z1)
  1-(2-carboxyphenylamino)-1-deoxy-D-ribulose 5-phosphate + H(+) = (1S,2R)-1-C-(indol-3-yl)glycerol 3-phosphate + CO2 + H2O [RHEA:23476]
Step 5 of 5: tryptophan synthase (EC 4.2.1.20). Genes: trpA (CF392_15245, A0A2A2I0V3)
  (1S,2R)-1-C-(indol-3-yl)glycerol 3-phosphate + L-serine = D-glyceraldehyde 3-phosphate + L-tryptophan + H2O [RHEA:10532]

Pathway: L-tryptophan biosynthesis (amino-acid biosynthesis) in Tamilnaduibacter salinus.
